Pathway: Mucin type O-glycan biosynthesis - Hyalella azteca
KEGG pathway hazt00512
Organism: Hyalella azteca (Eukaryotes > Animals > other Arthropods > Crustaceans)
The steps and any description are KEGG's general ones. This genome's genes are matched to them by orthology.
Class: Metabolism > Glycan biosynthesis and metabolism

O-glycans are a class of glycans that modify serine or threonine residues of proteins. Biosynthesis of O-glycans starts from the transfer of N-acetylgalactosamine (GalNAc) to serine or threonine. The first GalNAc may be extended with sugars including galactose, N-acetylglucosamine, fucose, or sialic acid, but not mannose, glucose, or xylose. Depending on the sugars added, there are four common O-glycan core structures, cores 1 through 4, and an additional four, cores 5 though 8. Mucins are highly O-glycosylated glycoproteins ubiquitous in mucous secretions on cell surfaces and in body fluids. Mucin O-glycans can be branched, and many sugars or groups of sugars are antigenic. Important modifications of mucin O-glycans include O-acetylation of sialic acid and O-sulfation of galactose and N-acetylglucosamine.

Reactions:
- [Protein]-L-serine + UDP-N-acetyl-D-galactosamine => Tn antigen. UDP-N-acetyl-D-galactosamine + [Protein]-L-serine <=> UDP + Tn antigen (R05907, EC 2.4.1.41). Catalysed by polypeptide N-acetylgalactosaminyltransferase: 108667546, 108668352, 108669554, 108670138, Pgant5 (108672244), 108673295, Pgant6 (108674689), 108676823, 108677613, Pgant2 (108680802).
- Tn antigen => Thomsen-Friedenreich antigen. UDP-D-galactose + Tn antigen <=> UDP + Thomsen-Friedenreich antigen (R05908, EC 2.4.1.122). Catalysed by glycoprotein-N-acetylgalactosamine 3-beta-galactosyltransferase: 108664769, 108667772, 108671005, 108671674, 108673328, 108674060, 108674061, 108674676, 108678358, 108680918, 108681218.
